Pathway: Inositol phosphate metabolism - Klebsiella michiganensis E718
KEGG pathway koe00562
Organism: Klebsiella michiganensis E718 (Prokaryotes > Bacteria > Enterobacteria > Klebsiella)
The steps and any description are KEGG's general ones. This genome's genes are matched to them by orthology.
Class: Metabolism > Carbohydrate metabolism

[Reactions]
  1D-myo-Inositol 3-phosphate => myo-Inositol. 1D-myo-Inositol 3-phosphate + H2O <=> myo-Inositol + Orthophosphate (R01187, EC 3.1.3.25). Catalysed by myo-inositol-1(or 4)-monophosphatase: A225_1626, A225_4390.
  Inositol 1-phosphate => myo-Inositol. Inositol 1-phosphate + H2O <=> myo-Inositol + Orthophosphate (R01185, EC 3.1.3.25). Catalysed by myo-inositol-1(or 4)-monophosphatase: A225_1626, A225_4390.
  myo-Inositol <=> 2,4,6/3,5-Pentahydroxycyclohexanone. myo-Inositol + NAD+ <=> 2,4,6/3,5-Pentahydroxycyclohexanone + NADH + H+ (R01183, EC 1.1.1.18). Catalysed by myo-inositol 2-dehydrogenase / D-chiro-inositol 1-dehydrogenase: A225_0553, A225_1478, A225_3820.
  2,4,6/3,5-Pentahydroxycyclohexanone <=> 3D-3,5/4-Trihydroxycyclohexane-1,2-dione. 2,4,6/3,5-Pentahydroxycyclohexanone <=> 3D-3,5/4-Trihydroxycyclohexane-1,2-dione + H2O (R02782, EC 4.2.1.44). Catalysed by inosose dehydratase: A225_0555, A225_2938.
  3D-3,5/4-Trihydroxycyclohexane-1,2-dione => 5-Deoxy-D-glucuronate. 3D-3,5/4-Trihydroxycyclohexane-1,2-dione + H2O <=> 5-Deoxy-D-glucuronate (R08603, EC 3.7.1.22). Catalysed by 3D-(3,5/4)-trihydroxycyclohexane-1,2-dione acylhydrolase (decyclizing): A225_0552.
  5-Deoxy-D-glucuronate <=> 2-Deoxy-5-keto-D-gluconic acid (R08503, EC 5.3.1.30). Catalysed by 5-deoxy-glucuronate isomerase: A225_0549.
  2-Deoxy-5-keto-D-gluconic acid => 2-Deoxy-5-keto-D-gluconic acid 6-phosphate. 2-Deoxy-5-keto-D-gluconic acid + ATP <=> 2-Deoxy-5-keto-D-gluconic acid 6-phosphate + ADP (R05661, EC 2.7.1.92). Catalysed by 5-dehydro-2-deoxygluconokinase: A225_0551.
  3-Oxopropanoate => Acetyl-CoA. 3-Oxopropanoate + CoA + NAD+ <=> Acetyl-CoA + CO2 + NADH + H+ (R00705, EC 1.2.1.18, 1.2.1.27). Catalysed by malonate-semialdehyde dehydrogenase (acetylating) / methylmalonate-semialdehyde dehydrogenase: A225_0503, A225_0548.
  3-Oxopropanoate => Acetyl-CoA. 3-Oxopropanoate + CoA + NADP+ <=> Acetyl-CoA + CO2 + NADPH + H+ (R00706, EC 1.2.1.18). Catalysed by malonate-semialdehyde dehydrogenase (acetylating) / methylmalonate-semialdehyde dehydrogenase: A225_0503, A225_0548.
  Glycerone phosphate => D-Glyceraldehyde 3-phosphate. D-Glyceraldehyde 3-phosphate <=> Glycerone phosphate (R01015, EC 5.3.1.1). Catalysed by triosephosphate isomerase (TIM): A225_5679.
  myo-Inositol 4-phosphate => myo-Inositol. myo-Inositol 4-phosphate + H2O <=> myo-Inositol + Orthophosphate (R01186, EC 3.1.3.25). Catalysed by myo-inositol-1(or 4)-monophosphatase: A225_1626, A225_4390.
  Phytic acid => Inositol 1,2,3,5,6-pentakisphosphate. Phytic acid + H2O <=> Inositol 1,2,3,5,6-pentakisphosphate + Orthophosphate (R03372, EC 3.1.3.26). Catalysed by 4-phytase / acid phosphatase: A225_1624.
  1D-chiro-Inositol <=> 1-Keto-D-chiro-inositol. 1D-chiro-Inositol + NAD+ <=> 1-Keto-D-chiro-inositol + NADH + H+ (R09951, EC 1.1.1.369). Catalysed by myo-inositol 2-dehydrogenase / D-chiro-inositol 1-dehydrogenase: A225_0553, A225_1478, A225_3820.
  1-Keto-D-chiro-inositol <=> 2,4,6/3,5-Pentahydroxycyclohexanone (R09952, EC 5.3.99.11). Catalysed by 2-keto-myo-inositol isomerase: A225_0547.

[Compounds on the reference map, across all species]
Acetyl-CoA; D-Glucose 6-phosphate; Glycerone phosphate; D-Glyceraldehyde 3-phosphate; myo-Inositol; D-Glucuronate; 3-Oxopropanoate; D-Tagaturonate; 1,2-Diacyl-sn-glycerol; 2,4,6/3,5-Pentahydroxycyclohexanone; Inositol 1-phosphate; 1-Phosphatidyl-D-myo-inositol; Phytic acid; 1D-myo-Inositol 1,4-bisphosphate; 1D-myo-Inositol 1,3,4-trisphosphate; D-myo-Inositol 1,4,5-trisphosphate; 1D-myo-Inositol 1,3,4,5-tetrakisphosphate; 1-Phosphatidyl-1D-myo-inositol 4-phosphate; 1D-myo-Inositol 1,3,4,5,6-pentakisphosphate; myo-Inositol 4-phosphate; D-Bornesitol; L-Bornesitol; 1D-myo-Inositol 3-phosphate; D-myo-Inositol 1,3-bisphosphate; D-myo-Inositol 3,4-bisphosphate; 3D-3,5/4-Trihydroxycyclohexane-1,2-dione; 1D-myo-Inositol 1,3,4,6-tetrakisphosphate; 1D-myo-Inositol 3,4,5,6-tetrakisphosphate; 1-Phosphatidyl-1D-myo-inositol 3-phosphate; D-myo-Inositol 1,2,4,5,6-pentakisphosphate; Inositol 1,2,3,5,6-pentakisphosphate; 1-Phosphatidyl-D-myo-inositol 4,5-bisphosphate; Phosphatidylinositol-3,4,5-trisphosphate; scyllo-Inositol; 2-Deoxy-5-keto-D-gluconic acid; 2-Deoxy-5-keto-D-gluconic acid 6-phosphate; 1-Phosphatidyl-1D-myo-inositol 3,4-bisphosphate; 1D-myo-Inositol 1,4,5,6-tetrakisphosphate; 1-Phosphatidyl-1D-myo-inositol 3,5-bisphosphate; 1-Phosphatidyl-1D-myo-inositol 5-phosphate; 5-Deoxy-D-glucuronate; CDP-1L-myo-inositol; Bis(1L-myo-inositol)-3,1'-phosphate 1-phosphate; 1D-chiro-Inositol; 1-Keto-D-chiro-inositol; 3-Dehydro-scyllo-inosose; 5-Dehydro-L-gluconate

[Related pathways]
  Glycolysis / Gluconeogenesis; Citrate cycle (TCA cycle); Pentose and glucuronate interconversions; Glycerophospholipid metabolism
